L-kynurenine degradation in Arthrobacter cupressi

Class: Amino-acid degradation. Proteins placed by automatic annotation (unreviewed entries).

Sub-pathway: L-alanine and anthranilate from L-kynurenine
Step 1 of 1: kynureninase (EC 3.7.1.3). Genes: SAMN05216555_11095 (A0A1G8TFW3)
  3-hydroxy-L-kynurenine + H2O = 3-hydroxyanthranilate + L-alanine + H(+) [RHEA:25143]
  L-kynurenine + H2O = anthranilate + L-alanine + H(+) [RHEA:16813]
